One subsystem of EMBL GEMs Lacinutrix himadriensis E4 9a, a genome-scale metabolic model of Lacinutrix himadriensis E4 9a: 17 reactions and 9 genes.
The model file names no subsystems; reactions are grouped by the subsystem or pathway that their identifiers have in BiGG, VMH, KEGG or MetaCyc, so a group may be only a fragment of its pathway.

- 3,4-Dihydroxybenzoate [extracellular space] <-> 3,4-Dihydroxybenzoate [periplasm]. 3,4DHBZt2, encoded by WP_055444828.1.
- 3-Methylbutanoic acid [extracellular space] <-> 3-Methylbutanoic acid [periplasm]. 3-methylbutanoic acid transport via diffusion (extracellular to periplasm), encoded by WP_055442134.1 or WP_055444203.1.
- 4-Hydroxybenzoate [extracellular space] <-> 4-Hydroxybenzoate [periplasm]. 4-Hydroxybenzoate transport (extracellular), encoded by WP_055442134.1 or WP_055444203.1.
- Arsenate [extracellular space] <-> Arsenate [periplasm]. Arsenate transporter (extracellular to periplasm), encoded by WP_055442134.1 or WP_055444203.1.
- Butanol [extracellular space] <-> Butanol [periplasm]. Butanol transport via diffusion (extracellular to periplasm), encoded by WP_055442134.1 or WP_055444203.1.
- Choline sulfate [extracellular space] <-> Choline sulfate [periplasm]. CHOLS LPAREN ex RPAREN, encoded by WP_055443620.1.
- Fe-enterobactin [extracellular space] + H+ [periplasm] -> H+ [cytosol] + Fe-enterobactin [periplasm]. Fe-enterobactin transport via ton system (extracellular), no gene assigned.
- Guanine [extracellular space] <-> Guanine [periplasm]. Guanine transport via diffusion (extracellular to periplasm), encoded by WP_055442134.1 or WP_055444203.1.
- Isobutyrate [extracellular space] <-> Isobutyrate [periplasm]. Isobutyrate transport via diffusion (extracellular to periplasm), encoded by WP_055442134.1 or WP_055444203.1.
- KDO(2)-lipid IV(A) [periplasm] -> KDO(2)-lipid IV(A) [extracellular space]. KDO(2)-lipid IV A transport via vector (periplasm to extracellular), no gene assigned.
- Oxalate [extracellular space] <-> Oxalate [periplasm]. Oxalate:Formate antiporter (extracellular to periplasm), encoded by WP_055442134.1 or WP_055444203.1.
- 1-Propanol [extracellular space] <-> 1-Propanol [periplasm]. Propanol transport via diffusion (extracellular to periplasm), encoded by WP_055442134.1 or WP_055444203.1.
- Toluene [extracellular space] <-> Toluene [periplasm]. Toluene  outer membrane porin transport, encoded by WP_055442134.1 or WP_055444203.1.
- Novobiocin [extracellular space] <-> Novobiocin [periplasm]. Novobiocin transport via diffusion (extracellular to periplasm), spontaneous (no gene).
- H+ [periplasm] + Novobiocin [periplasm] -> H+ [cytosol] + Novobiocin [extracellular space]. Novobiocin transport via TolC system, encoded by (WP_055443862.1 and WP_055444260.1 and WP_055444872.1) or (WP_055444260.1 and WP_055444429.1 and WP_055444881.1) or (WP_055444260.1 and WP_055444872.1 and WP_055444881.1).
- Rifampin [extracellular space] <-> Rifampin [periplasm]. Rifampin transport via diffusion (extracellular to periplasm), spontaneous (no gene).
- H+ [periplasm] + Rifampin [periplasm] -> H+ [cytosol] + Rifampin [extracellular space]. Rifampin transport via TolC system, encoded by (WP_055443862.1 and WP_055444260.1 and WP_055444872.1) or (WP_055444260.1 and WP_055444429.1 and WP_055444881.1) or (WP_055444260.1 and WP_055444872.1 and WP_055444881.1).

Genes: WP_055444828.1, WP_055442134.1, WP_055444203.1, WP_055443620.1, WP_055443862.1, WP_055444260.1, WP_055444872.1, WP_055444429.1, WP_055444881.1

Subsystem: Transport, Outer Membrane